Organism: Capsella grandiflora
Source: PlantRegMap (part 4 of 5)
Method: promoter scan with the factor's binding motif, no further support

Genes with the motif in their promoter, continued:
Cagra.2026s0015, Cagra.2026s0020, Cagra.20270s0001, Cagra.2027s0002, Cagra.2027s0008, Cagra.2027s0010, Cagra.2044s0001, Cagra.20454s0001, Cagra.2056s0001, Cagra.20583s0001, Cagra.2064s0007, Cagra.20806s0001, Cagra.20846s0001, Cagra.20869s0001, Cagra.20869s0002, Cagra.20869s0005, Cagra.20869s0006, Cagra.2087s0002, Cagra.20883s0001, Cagra.20893s0002, Cagra.20893s0004, Cagra.20893s0008, Cagra.2093s0001, Cagra.2093s0004, Cagra.2093s0005,
Cagra.2093s0006, Cagra.2093s0008, Cagra.20943s0005, Cagra.20943s0006, Cagra.20971s0001, Cagra.2097s0002, Cagra.2097s0011, Cagra.2097s0015, Cagra.2097s0016, Cagra.2097s0020, Cagra.2097s0022, Cagra.2097s0030, Cagra.2097s0032, Cagra.2097s0033, Cagra.2097s0035, Cagra.2097s0037, Cagra.2098s0004, Cagra.2098s0010, Cagra.2098s0019, Cagra.2098s0022, Cagra.2098s0024, Cagra.2098s0025, Cagra.2098s0029, Cagra.2098s0034, Cagra.2098s0038,
Cagra.2098s0043, Cagra.2098s0048, Cagra.2098s0049, Cagra.2098s0050, Cagra.2098s0059, Cagra.2098s0061, Cagra.2098s0062, Cagra.2098s0065, Cagra.2098s0066, Cagra.2098s0067, Cagra.2098s0075, Cagra.2098s0076, Cagra.2098s0077, Cagra.2098s0079, Cagra.2098s0084, Cagra.2098s0085, Cagra.20997s0002, Cagra.2104s0001, Cagra.2104s0003, Cagra.2104s0009, Cagra.2104s0010, Cagra.2104s0014, Cagra.2104s0015, Cagra.2104s0019, Cagra.2104s0020,
Cagra.2104s0022, Cagra.2104s0023, Cagra.2104s0033, Cagra.2104s0036, Cagra.21079s0006, Cagra.21079s0008, Cagra.2107s0001, Cagra.21085s0001, Cagra.2108s0001, Cagra.2108s0008, Cagra.2108s0009, Cagra.2108s0011, Cagra.21096s0002, Cagra.21096s0003, Cagra.2111s0002, Cagra.2111s0003, Cagra.2111s0004, Cagra.2117s0003, Cagra.2117s0006, Cagra.2117s0007, Cagra.2117s0008, Cagra.2117s0009, Cagra.2117s0010, Cagra.2117s0015, Cagra.2117s0018,
Cagra.2117s0023, Cagra.2117s0024, Cagra.2117s0027, Cagra.2117s0033, Cagra.2117s0034, Cagra.2117s0035, Cagra.2117s0036, Cagra.2117s0038, Cagra.2117s0039, Cagra.2117s0050, Cagra.2117s0051, Cagra.2117s0052, Cagra.2117s0053, Cagra.2117s0058, Cagra.2117s0062, Cagra.2117s0063, Cagra.2117s0064, Cagra.2117s0065, Cagra.2117s0068, Cagra.2117s0069, Cagra.2117s0072, Cagra.2117s0073, Cagra.2117s0074, Cagra.2117s0075, Cagra.21198s0001,
Cagra.2129s0001, Cagra.2129s0007, Cagra.2129s0009, Cagra.2129s0011, Cagra.2129s0012, Cagra.2129s0015, Cagra.21433s0002, Cagra.21437s0001, Cagra.21437s0003, Cagra.2145s0001, Cagra.2145s0002, Cagra.2145s0003, Cagra.2145s0006, Cagra.2151s0001, Cagra.2151s0002, Cagra.2151s0005, Cagra.2151s0006, Cagra.2151s0008, Cagra.21548s0001, Cagra.21548s0003, Cagra.21548s0004, Cagra.2154s0001, Cagra.2154s0002, Cagra.2154s0003, Cagra.21579s0001,
Cagra.21582s0001, Cagra.21659s0001, Cagra.21675s0002, Cagra.2171s0002, Cagra.2171s0004, Cagra.2171s0006, Cagra.2171s0014, Cagra.2171s0016, Cagra.2172s0002, Cagra.21735s0002, Cagra.21735s0003, Cagra.2174s0001, Cagra.2175s0001, Cagra.2175s0005, Cagra.2175s0011, Cagra.2175s0012, Cagra.2175s0013, Cagra.2175s0015, Cagra.2175s0017, Cagra.2175s0021, Cagra.2175s0022, Cagra.2175s0023, Cagra.2175s0026, Cagra.2175s0028, Cagra.2175s0029,
Cagra.2175s0033, Cagra.2175s0034, Cagra.2175s0040, Cagra.2175s0041, Cagra.2175s0042, Cagra.2175s0043, Cagra.21772s0001, Cagra.2178s0002, Cagra.2178s0003, Cagra.2178s0004, Cagra.2178s0005, Cagra.2178s0010, Cagra.2179s0003, Cagra.2179s0006, Cagra.2179s0008, Cagra.2179s0010, Cagra.2179s0016, Cagra.2179s0019, Cagra.2179s0020, Cagra.2179s0021, Cagra.2179s0022, Cagra.2179s0024, Cagra.2179s0026, Cagra.2179s0027, Cagra.2179s0029,
Cagra.2179s0030, Cagra.2179s0031, Cagra.2179s0033, Cagra.2179s0038, Cagra.2179s0045, Cagra.2179s0046, Cagra.2179s0051, Cagra.2179s0053, Cagra.2179s0057, Cagra.2179s0059, Cagra.2181s0001, Cagra.2181s0003, Cagra.2181s0004, Cagra.2181s0006, Cagra.2181s0010, Cagra.2181s0011, Cagra.2181s0013, Cagra.2186s0001, Cagra.21883s0005, Cagra.2192s0002, Cagra.2192s0003, Cagra.2192s0010, Cagra.2192s0011, Cagra.2192s0012, Cagra.2197s0001,
Cagra.2197s0007, Cagra.2197s0009, Cagra.2197s0011, Cagra.2197s0012, Cagra.2197s0013, Cagra.2197s0015, Cagra.2197s0018, Cagra.2197s0025, Cagra.2197s0026, Cagra.2197s0027, Cagra.2197s0028, Cagra.2197s0036, Cagra.2197s0037, Cagra.2197s0039, Cagra.2197s0040, Cagra.2197s0044, Cagra.21986s0004, Cagra.21986s0005, Cagra.21986s0008, Cagra.22062s0001, Cagra.22079s0002, Cagra.2207s0002, Cagra.2213s0001, Cagra.2213s0003, Cagra.2213s0005,
Cagra.2213s0007, Cagra.22303s0001, Cagra.2230s0001, Cagra.2231s0004, Cagra.2231s0006, Cagra.2231s0016, Cagra.2231s0017, Cagra.2231s0018, Cagra.2231s0021, Cagra.2231s0024, Cagra.2235s0001, Cagra.2235s0006, Cagra.2235s0009, Cagra.2235s0011, Cagra.2235s0016, Cagra.2235s0017, Cagra.2235s0018, Cagra.2235s0021, Cagra.2235s0022, Cagra.2235s0024, Cagra.2235s0026, Cagra.2235s0027, Cagra.2235s0029, Cagra.2235s0033, Cagra.2235s0034,
Cagra.2235s0035, Cagra.2236s0003, Cagra.2236s0007, Cagra.2236s0011, Cagra.2236s0014, Cagra.2236s0015, Cagra.2236s0016, Cagra.2236s0017, Cagra.2236s0023, Cagra.2236s0024, Cagra.2236s0025, Cagra.2236s0029, Cagra.2236s0030, Cagra.2236s0034, Cagra.2236s0040, Cagra.2236s0042, Cagra.2238s0002, Cagra.2238s0003, Cagra.2238s0006, Cagra.2238s0007, Cagra.2238s0009, Cagra.2238s0010, Cagra.2238s0017, Cagra.2238s0025, Cagra.2238s0026,
Cagra.2238s0028, Cagra.2238s0029, Cagra.2238s0031, Cagra.2238s0034, Cagra.2238s0041, Cagra.2238s0042, Cagra.2238s0044, Cagra.2238s0047, Cagra.2238s0048, Cagra.2238s0050, Cagra.2238s0052, Cagra.2238s0055, Cagra.2238s0056, Cagra.2238s0057, Cagra.2238s0061, Cagra.2238s0063, Cagra.2238s0065, Cagra.2238s0066, Cagra.2238s0067, Cagra.2238s0068, Cagra.2238s0076, Cagra.2238s0077, Cagra.2238s0079, Cagra.2238s0081, Cagra.2238s0085,
Cagra.2238s0091, Cagra.2238s0092, Cagra.2238s0101, Cagra.2240s0005, Cagra.2240s0007, Cagra.2240s0009, Cagra.2240s0010, Cagra.2240s0016, Cagra.2240s0018, Cagra.2240s0021, Cagra.2240s0022, Cagra.2240s0026, Cagra.2240s0027, Cagra.2240s0033, Cagra.2240s0042, Cagra.2240s0045, Cagra.2240s0047, Cagra.2240s0049, Cagra.2240s0050, Cagra.2240s0054, Cagra.2243s0001, Cagra.2243s0003, Cagra.2243s0004, Cagra.2243s0005, Cagra.2243s0006,
Cagra.22463s0002, Cagra.22481s0001, Cagra.2248s0002, Cagra.2248s0007, Cagra.2248s0014, Cagra.2248s0018, Cagra.2248s0019, Cagra.2248s0020, Cagra.2248s0026, Cagra.2252s0009, Cagra.2252s0010, Cagra.2252s0013, Cagra.2252s0014, Cagra.2252s0015, Cagra.2252s0016, Cagra.2252s0019, Cagra.2252s0020, Cagra.2252s0021, Cagra.22543s0001, Cagra.22556s0001, Cagra.2261s0005, Cagra.2261s0006, Cagra.2261s0010, Cagra.2261s0014, Cagra.22660s0001,
Cagra.22666s0002, Cagra.22683s0001, Cagra.22718s0002, Cagra.22718s0003, Cagra.22718s0004, Cagra.22732s0001, Cagra.2275s0001, Cagra.22783s0001, Cagra.2281s0003, Cagra.2281s0006, Cagra.2281s0007, Cagra.2281s0008, Cagra.2281s0010, Cagra.2281s0011, Cagra.2281s0016, Cagra.2281s0018, Cagra.2281s0020, Cagra.2281s0023, Cagra.2281s0025, Cagra.2281s0027, Cagra.2281s0028, Cagra.2281s0030, Cagra.2281s0031, Cagra.2281s0032, Cagra.2281s0034,
Cagra.22821s0001, Cagra.22847s0002, Cagra.22847s0004, Cagra.22881s0001, Cagra.22929s0001, Cagra.22929s0002, Cagra.2295s0002, Cagra.2300s0003, Cagra.2300s0004, Cagra.23063s0003, Cagra.2306s0010, Cagra.2306s0018, Cagra.2306s0019, Cagra.2306s0021, Cagra.2306s0022, Cagra.2306s0028, Cagra.2306s0030, Cagra.2306s0036, Cagra.2306s0037, Cagra.2310s0008, Cagra.2310s0012, Cagra.2310s0016, Cagra.2310s0017, Cagra.2310s0018, Cagra.2314s0001,
Cagra.2314s0003, Cagra.2314s0005, Cagra.2314s0006, Cagra.23159s0001, Cagra.23159s0002, Cagra.2315s0002, Cagra.2315s0003, Cagra.2315s0006, Cagra.2315s0010, Cagra.2315s0011, Cagra.2315s0012, Cagra.2315s0013, Cagra.2324s0001, Cagra.23257s0001, Cagra.2327s0001, Cagra.2328s0001, Cagra.2328s0003, Cagra.2329s0003, Cagra.2337s0002, Cagra.2337s0004, Cagra.2337s0006, Cagra.2337s0009, Cagra.2346s0003, Cagra.2346s0006, Cagra.2346s0008,
Cagra.2346s0010, Cagra.2346s0012, Cagra.2346s0013, Cagra.2346s0014, Cagra.2346s0016, Cagra.2346s0018, Cagra.2346s0020, Cagra.2346s0021, Cagra.23492s0001, Cagra.23502s0001, Cagra.23502s0003, Cagra.23502s0004, Cagra.23502s0005, Cagra.2350s0003, Cagra.2350s0008, Cagra.2350s0009, Cagra.2350s0010, Cagra.2350s0015, Cagra.2350s0017, Cagra.2350s0019, Cagra.2350s0020, Cagra.2350s0023, Cagra.2350s0024, Cagra.2350s0031, Cagra.2350s0032,
Cagra.2350s0033, Cagra.2350s0036, Cagra.2350s0041, Cagra.2350s0047, Cagra.2350s0048, Cagra.2350s0049, Cagra.2350s0050, Cagra.2350s0051, Cagra.2350s0055, Cagra.2350s0057, Cagra.2350s0059, Cagra.2350s0060, Cagra.2350s0065, Cagra.2350s0076, Cagra.2350s0081, Cagra.2350s0084, Cagra.2350s0085, Cagra.2350s0088, Cagra.2350s0089, Cagra.2350s0090, Cagra.2350s0091, Cagra.2350s0092, Cagra.2350s0097, Cagra.2350s0098, Cagra.2350s0099,
Cagra.2350s0100, Cagra.2350s0102, Cagra.2350s0103, Cagra.2350s0105, Cagra.2350s0107, Cagra.2350s0108, Cagra.2350s0111, Cagra.2351s0001, Cagra.23565s0005, Cagra.23565s0007, Cagra.23565s0008, Cagra.23565s0009, Cagra.2356s0002, Cagra.2356s0003, Cagra.2356s0005, Cagra.2356s0008, Cagra.2356s0009, Cagra.2369s0005, Cagra.23712s0001, Cagra.2374s0004, Cagra.2374s0005, Cagra.2374s0007, Cagra.2374s0009, Cagra.2374s0010, Cagra.2374s0011,
Cagra.2374s0012, Cagra.2374s0014, Cagra.2374s0017, Cagra.2374s0021, Cagra.2374s0022, Cagra.2374s0024, Cagra.2374s0025, Cagra.2374s0027, Cagra.2374s0030, Cagra.2374s0031, Cagra.2374s0033, Cagra.2374s0038, Cagra.2374s0041, Cagra.2374s0046, Cagra.2374s0047, Cagra.2374s0050, Cagra.2374s0052, Cagra.2374s0058, Cagra.2374s0059, Cagra.2374s0061, Cagra.2374s0063, Cagra.2374s0065, Cagra.2374s0067, Cagra.2374s0069, Cagra.2374s0070,
Cagra.23800s0001, Cagra.23807s0001, Cagra.2381s0001, Cagra.2381s0003, Cagra.2381s0004, Cagra.2381s0005, Cagra.2381s0013, Cagra.2381s0019, Cagra.2381s0020, Cagra.23828s0001, Cagra.2383s0006, Cagra.2383s0008, Cagra.2387s0002, Cagra.2387s0009, Cagra.23907s0001, Cagra.23907s0003, Cagra.23907s0012, Cagra.23907s0015, Cagra.23907s0017, Cagra.24005s0001, Cagra.24049s0005, Cagra.24049s0006, Cagra.24049s0007, Cagra.2406s0002, Cagra.2407s0003,
Cagra.2412s0002, Cagra.2418s0002, Cagra.2418s0004, Cagra.2418s0008, Cagra.2418s0009, Cagra.2418s0020, Cagra.2418s0021, Cagra.2418s0022, Cagra.2418s0028, Cagra.2418s0029, Cagra.2418s0034, Cagra.2420s0003, Cagra.2420s0012, Cagra.2420s0014, Cagra.2420s0016, Cagra.2428s0001, Cagra.2428s0002, Cagra.2428s0003, Cagra.2428s0004, Cagra.2428s0005, Cagra.24333s0002, Cagra.24333s0003, Cagra.24333s0004, Cagra.24333s0005, Cagra.2438s0003,
Cagra.2438s0004, Cagra.2438s0006, Cagra.2438s0007, Cagra.2438s0009, Cagra.2438s0017, Cagra.2438s0019, Cagra.2438s0032, Cagra.2438s0033, Cagra.2438s0034, Cagra.2438s0036, Cagra.2438s0037, Cagra.2438s0038, Cagra.2438s0040, Cagra.2438s0041, Cagra.2438s0042, Cagra.2438s0043, Cagra.2438s0044, Cagra.2438s0046, Cagra.24395s0004, Cagra.24395s0005, Cagra.2440s0001, Cagra.2440s0003, Cagra.2440s0006, Cagra.24488s0002, Cagra.2453s0012,
Cagra.2453s0013, Cagra.24542s0001, Cagra.2455s0001, Cagra.2455s0003, Cagra.2455s0004, Cagra.2455s0005, Cagra.2455s0009, Cagra.2460s0005, Cagra.2460s0007, Cagra.2460s0008, Cagra.2460s0018, Cagra.2460s0019, Cagra.2460s0022, Cagra.2460s0024, Cagra.2460s0025, Cagra.2460s0026, Cagra.2460s0032, Cagra.2460s0033, Cagra.2460s0034, Cagra.2460s0038, Cagra.2460s0042, Cagra.2460s0052, Cagra.24612s0001, Cagra.2468s0005, Cagra.2468s0009,
Cagra.2471s0004, Cagra.2471s0009, Cagra.2471s0010, Cagra.2471s0011, Cagra.2471s0012, Cagra.2471s0013, Cagra.2471s0014, Cagra.2471s0016, Cagra.2471s0017, Cagra.2471s0019, Cagra.2471s0027, Cagra.2471s0029, Cagra.2471s0036, Cagra.2471s0039, Cagra.2471s0045, Cagra.2471s0046, Cagra.2471s0053, Cagra.24786s0001, Cagra.2481s0002, Cagra.2481s0003, Cagra.2481s0007, Cagra.2481s0017, Cagra.2481s0020, Cagra.2489s0002, Cagra.2489s0003,
Cagra.2489s0005, Cagra.2489s0007, Cagra.2489s0009, Cagra.24900s0001, Cagra.2493s0001, Cagra.2494s0004, Cagra.2494s0008, Cagra.2494s0010, Cagra.2494s0011, Cagra.2494s0017, Cagra.2495s0001, Cagra.2495s0002, Cagra.2495s0010, Cagra.2495s0014, Cagra.2495s0015, Cagra.2495s0017, Cagra.2495s0018, Cagra.2495s0020, Cagra.2495s0025, Cagra.2495s0029, Cagra.2495s0033, Cagra.25006s0001, Cagra.25006s0003, Cagra.25006s0004, Cagra.25009s0002,
Cagra.2506s0001, Cagra.2506s0003, Cagra.25155s0003, Cagra.2515s0001, Cagra.2515s0003, Cagra.2515s0004, Cagra.2515s0005, Cagra.2515s0010, Cagra.2515s0014, Cagra.2515s0017, Cagra.2515s0020, Cagra.2515s0021, Cagra.2515s0022, Cagra.2515s0024, Cagra.2515s0032, Cagra.2515s0037, Cagra.2515s0042, Cagra.2515s0050, Cagra.2515s0052, Cagra.2515s0053, Cagra.2515s0056, Cagra.2515s0057, Cagra.2515s0061, Cagra.2515s0063, Cagra.2515s0073,
Cagra.2515s0075, Cagra.2516s0002, Cagra.2516s0007, Cagra.2516s0013, Cagra.2516s0016, Cagra.2516s0021, Cagra.2516s0023, Cagra.2516s0027, Cagra.2516s0028, Cagra.2519s0004, Cagra.2519s0007, Cagra.2519s0009, Cagra.2519s0013, Cagra.2519s0014, Cagra.2519s0016, Cagra.2519s0018, Cagra.2519s0019, Cagra.2519s0025, Cagra.2519s0028, Cagra.2519s0032, Cagra.2519s0040, Cagra.2519s0041, Cagra.2519s0046, Cagra.2519s0047, Cagra.2519s0050,
Cagra.2519s0052, Cagra.2519s0053, Cagra.2519s0056, Cagra.2519s0057, Cagra.2519s0059, Cagra.2520s0001, Cagra.25238s0001, Cagra.2524s0001, Cagra.2524s0003, Cagra.2524s0004, Cagra.25265s0001, Cagra.2527s0003, Cagra.2527s0005, Cagra.2527s0006, Cagra.2539s0002, Cagra.25413s0001, Cagra.25428s0001, Cagra.2542s0001, Cagra.2542s0005, Cagra.25475s0001, Cagra.25489s0006, Cagra.25489s0008, Cagra.2552s0005, Cagra.2552s0007, Cagra.2552s0009,
Cagra.2552s0011, Cagra.2552s0017, Cagra.2552s0021, Cagra.2552s0022, Cagra.2552s0023, Cagra.2552s0024, Cagra.2564s0003, Cagra.2564s0006, Cagra.2564s0010, Cagra.2564s0016, Cagra.2564s0025, Cagra.2564s0026, Cagra.2564s0030, Cagra.2564s0031, Cagra.2564s0032, Cagra.2566s0004, Cagra.2566s0010, Cagra.2566s0011, Cagra.25670s0001, Cagra.25689s0001, Cagra.25738s0001, Cagra.25796s0001, Cagra.2584s0003, Cagra.2584s0005, Cagra.25895s0001,
Cagra.25917s0002, Cagra.25917s0005, Cagra.25917s0006, Cagra.25917s0008, Cagra.25917s0011, Cagra.25917s0016, Cagra.25977s0001, Cagra.2600s0002, Cagra.2611s0002, Cagra.2613s0002, Cagra.2622s0001, Cagra.2622s0004, Cagra.2622s0006, Cagra.2622s0009, Cagra.2622s0012, Cagra.2622s0017, Cagra.2622s0019, Cagra.2622s0020, Cagra.2622s0021, Cagra.2622s0023, Cagra.2622s0024, Cagra.2622s0027, Cagra.2622s0030, Cagra.2622s0032, Cagra.2622s0034,
Cagra.2622s0042, Cagra.2622s0043, Cagra.2622s0046, Cagra.2622s0047, Cagra.2622s0050, Cagra.2623s0002, Cagra.2625s0004, Cagra.2625s0009, Cagra.2625s0014, Cagra.2625s0017, Cagra.2625s0018, Cagra.2625s0019, Cagra.2625s0021, Cagra.2625s0022, Cagra.2625s0023, Cagra.2625s0028, Cagra.26283s0003, Cagra.26283s0004, Cagra.2629s0002, Cagra.2629s0007, Cagra.2636s0001, Cagra.2636s0004, Cagra.2636s0007, Cagra.2636s0008, Cagra.2636s0010,
Cagra.2636s0012, Cagra.2636s0014, Cagra.2636s0016, Cagra.2636s0023, Cagra.2636s0026, Cagra.2636s0027, Cagra.2637s0001, Cagra.2637s0002, Cagra.2637s0004, Cagra.2637s0006, Cagra.2637s0007, Cagra.2637s0009, Cagra.2637s0010, Cagra.2637s0014, Cagra.2637s0019, Cagra.2637s0020, Cagra.2637s0022, Cagra.2637s0023, Cagra.2641s0002, Cagra.2641s0003, Cagra.2641s0006, Cagra.2641s0013, Cagra.2641s0016, Cagra.2641s0017, Cagra.2641s0018,
Cagra.2641s0022, Cagra.2653s0001, Cagra.2654s0001, Cagra.2654s0004, Cagra.2654s0007, Cagra.2654s0011, Cagra.2657s0002, Cagra.2660s0001, Cagra.2662s0008, Cagra.2662s0009, Cagra.2662s0010, Cagra.26677s0001, Cagra.26726s0002, Cagra.2675s0004, Cagra.2675s0006, Cagra.2675s0012, Cagra.2679s0001, Cagra.2680s0001, Cagra.2692s0002, Cagra.2692s0005, Cagra.2692s0006, Cagra.2692s0008, Cagra.2692s0010, Cagra.2692s0014, Cagra.2692s0015,
Cagra.2692s0017, Cagra.2692s0019, Cagra.2692s0023, Cagra.2692s0024, Cagra.2692s0030, Cagra.2692s0033, Cagra.2692s0034, Cagra.2692s0035, Cagra.2692s0041, Cagra.27134s0002, Cagra.27189s0001, Cagra.27205s0001, Cagra.27280s0001, Cagra.2733s0001, Cagra.2733s0002, Cagra.2733s0003, Cagra.27427s0002, Cagra.27517s0001, Cagra.27554s0001, Cagra.27556s0001, Cagra.2761s0001, Cagra.2761s0005, Cagra.2761s0007, Cagra.2764s0003, Cagra.2766s0005,
Cagra.2767s0001, Cagra.2767s0003, Cagra.2767s0008, Cagra.27717s0001, Cagra.2771s0003, Cagra.2771s0012, Cagra.2774s0002, Cagra.2774s0007, Cagra.2774s0012, Cagra.2774s0013, Cagra.2776s0003, Cagra.2776s0005, Cagra.2776s0008, Cagra.2776s0009, Cagra.2776s0010, Cagra.2776s0012, Cagra.2776s0014, Cagra.2776s0018, Cagra.2776s0019, Cagra.2784s0003, Cagra.2784s0004, Cagra.27850s0001, Cagra.27856s0001, Cagra.27859s0001, Cagra.2793s0007,
Cagra.2793s0009, Cagra.2793s0010, Cagra.2795s0001, Cagra.2795s0002, Cagra.2805s0002, Cagra.28108s0001, Cagra.28166s0001, Cagra.28200s0001, Cagra.28200s0002, Cagra.28253s0002, Cagra.2826s0003, Cagra.2826s0005, Cagra.2826s0006, Cagra.2826s0008, Cagra.2826s0010, Cagra.2836s0001, Cagra.2836s0002, Cagra.28393s0001, Cagra.28467s0001, Cagra.2848s0002, Cagra.2848s0003, Cagra.2848s0007, Cagra.2848s0009, Cagra.2848s0010, Cagra.2848s0011,
Cagra.2848s0014, Cagra.2848s0015, Cagra.2848s0019, Cagra.2848s0020, Cagra.2848s0021, Cagra.2848s0023, Cagra.2848s0028, Cagra.2848s0029, Cagra.2848s0031, Cagra.2848s0041, Cagra.2848s0045, Cagra.2848s0049, Cagra.2848s0050, Cagra.2848s0051, Cagra.2848s0052, Cagra.2848s0055, Cagra.2848s0056, Cagra.2848s0058, Cagra.2848s0061, Cagra.2848s0063, Cagra.2848s0064, Cagra.2848s0065, Cagra.2848s0068, Cagra.2848s0069, Cagra.2848s0071,
Cagra.2848s0076, Cagra.2848s0081, Cagra.2848s0083, Cagra.2848s0084, Cagra.2848s0089, Cagra.2848s0090, Cagra.2849s0002, Cagra.2849s0003, Cagra.2849s0004, Cagra.2849s0006, Cagra.2849s0007, Cagra.2849s0010, Cagra.2849s0011, Cagra.2849s0012, Cagra.2849s0016, Cagra.2858s0001, Cagra.2858s0005, Cagra.2858s0006, Cagra.2858s0007, Cagra.28639s0002, Cagra.2864s0002, Cagra.2864s0004, Cagra.2864s0006, Cagra.2864s0008, Cagra.2870s0002,
Cagra.28728s0001, Cagra.28793s0001, Cagra.2882s0002, Cagra.28859s0001, Cagra.28935s0002, Cagra.2897s0002, Cagra.2897s0003, Cagra.2897s0004, Cagra.2897s0007, Cagra.2897s0018, Cagra.2897s0020, Cagra.2897s0022, Cagra.2905s0001, Cagra.2905s0004, Cagra.2905s0007, Cagra.2906s0001, Cagra.2913s0005, Cagra.2913s0007, Cagra.2913s0009, Cagra.2920s0002, Cagra.2920s0005, Cagra.2920s0007, Cagra.29212s0001, Cagra.2925s0002, Cagra.2925s0007,
Cagra.2925s0008, Cagra.2925s0009, Cagra.2925s0010, Cagra.2925s0012, Cagra.2925s0013, Cagra.2925s0014, Cagra.2925s0016, Cagra.2925s0017, Cagra.2925s0018, Cagra.2925s0019, Cagra.2925s0022, Cagra.2925s0028, Cagra.2925s0029, Cagra.2925s0031, Cagra.2925s0033, Cagra.2925s0036, Cagra.2925s0037, Cagra.2925s0038, Cagra.2925s0039, Cagra.2925s0040, Cagra.2925s0041, Cagra.2925s0042, Cagra.2925s0043, Cagra.2925s0045, Cagra.2925s0047,
Cagra.2925s0048, Cagra.2935s0006, Cagra.2935s0016, Cagra.2935s0018, Cagra.2935s0021, Cagra.2937s0002, Cagra.2954s0003, Cagra.2954s0005, Cagra.2954s0006, Cagra.29550s0001, Cagra.2956s0002, Cagra.29590s0002, Cagra.2961s0005, Cagra.2961s0006, Cagra.2961s0010, Cagra.2961s0011, Cagra.2961s0012, Cagra.2961s0013, Cagra.2961s0023, Cagra.2961s0027, Cagra.2961s0028, Cagra.2961s0029, Cagra.2961s0030, Cagra.2961s0032, Cagra.2961s0037,
Cagra.2961s0039, Cagra.2961s0040, Cagra.2961s0043, Cagra.2961s0050, Cagra.29644s0001, Cagra.29689s0001, Cagra.2968s0008, Cagra.2968s0009, Cagra.2968s0010, Cagra.2968s0014, Cagra.2968s0016, Cagra.2968s0019, Cagra.2969s0007, Cagra.2969s0008, Cagra.2969s0009, Cagra.29743s0001, Cagra.29743s0002, Cagra.29788s0001, Cagra.2981s0001, Cagra.2989s0001, Cagra.2989s0002, Cagra.2991s0002, Cagra.2991s0003, Cagra.2991s0004, Cagra.2991s0006,
Cagra.2991s0007, Cagra.2991s0008, Cagra.2991s0009, Cagra.2991s0017, Cagra.2991s0018, Cagra.2991s0022, Cagra.2991s0025, Cagra.2991s0028, Cagra.2991s0037, Cagra.2991s0042, Cagra.2991s0043, Cagra.2991s0045, Cagra.2991s0050, Cagra.2991s0051, Cagra.2991s0052, Cagra.2991s0053, Cagra.2991s0054, Cagra.2991s0057, Cagra.2991s0058, Cagra.3001s0002, Cagra.3005s0002, Cagra.3005s0003, Cagra.30114s0001, Cagra.30236s0001, Cagra.3025s0005,
Cagra.3025s0006, Cagra.30288s0001, Cagra.3030s0001, Cagra.3030s0003, Cagra.3030s0004, Cagra.30350s0001, Cagra.30361s0001, Cagra.30399s0001, Cagra.30425s0001, Cagra.30490s0001, Cagra.3050s0002, Cagra.3055s0003, Cagra.3055s0004, Cagra.3055s0005, Cagra.3055s0006, Cagra.3055s0007, Cagra.3055s0008, Cagra.3055s0015, Cagra.3060s0001, Cagra.3060s0003, Cagra.3060s0006, Cagra.3072s0001, Cagra.3125s0002, Cagra.3125s0008, Cagra.3125s0011,
Cagra.3126s0001, Cagra.3126s0004, Cagra.3126s0006, Cagra.3126s0011, Cagra.3126s0014, Cagra.3126s0015, Cagra.3126s0019, Cagra.3126s0022, Cagra.3132s0002, Cagra.3132s0003, Cagra.3132s0010, Cagra.3132s0011, Cagra.3132s0019, Cagra.3132s0020, Cagra.3132s0021, Cagra.3132s0022, Cagra.3132s0024, Cagra.3134s0003, Cagra.3134s0004, Cagra.3134s0005, Cagra.3136s0001, Cagra.3138s0002, Cagra.3138s0004, Cagra.3138s0009, Cagra.3138s0011,
Cagra.3138s0012, Cagra.3145s0001, Cagra.3145s0007, Cagra.3160s0002, Cagra.3165s0001, Cagra.3166s0002, Cagra.3166s0005, Cagra.3166s0008, Cagra.3166s0013, Cagra.3166s0018, Cagra.3166s0034, Cagra.3166s0038, Cagra.3166s0042, Cagra.3166s0050, Cagra.3166s0058, Cagra.3166s0061, Cagra.3166s0065, Cagra.3166s0073, Cagra.3166s0076, Cagra.3166s0077, Cagra.3166s0078, Cagra.3166s0079, Cagra.3181s0005, Cagra.3181s0007, Cagra.3181s0010,
Cagra.3181s0013, Cagra.3181s0016, Cagra.3181s0017, Cagra.3181s0023, Cagra.3181s0024, Cagra.3182s0001, Cagra.3198s0002, Cagra.3206s0001, Cagra.3217s0001, Cagra.3217s0004, Cagra.3217s0005, Cagra.3217s0006, Cagra.3217s0009, Cagra.3217s0010, Cagra.3217s0018, Cagra.3258s0001, Cagra.3262s0002, Cagra.3262s0006, Cagra.3262s0010, Cagra.3262s0011, Cagra.3262s0013, Cagra.3262s0014, Cagra.3262s0022, Cagra.3262s0027, Cagra.3262s0028,
Cagra.3264s0002, Cagra.3264s0007, Cagra.3264s0010, Cagra.3264s0012, Cagra.3264s0013, Cagra.3264s0014, Cagra.3271s0006, Cagra.3285s0001, Cagra.3285s0003, Cagra.3285s0004, Cagra.3285s0007, Cagra.3285s0008, Cagra.3285s0011, Cagra.3304s0001, Cagra.3304s0002, Cagra.3325s0004, Cagra.3344s0002, Cagra.3344s0003, Cagra.3346s0005, Cagra.3346s0006, Cagra.3346s0010, Cagra.3346s0011, Cagra.3346s0017, Cagra.3346s0018, Cagra.3346s0033,
Cagra.3346s0034, Cagra.3346s0035, Cagra.3353s0002, Cagra.3356s0001, Cagra.3356s0003, Cagra.3356s0010, Cagra.3356s0012, Cagra.3356s0014, Cagra.3356s0015, Cagra.3356s0017, Cagra.3356s0020, Cagra.3356s0021, Cagra.3356s0023, Cagra.3356s0026, Cagra.3356s0027, Cagra.3356s0028, Cagra.3356s0032, Cagra.3356s0035, Cagra.3356s0037, Cagra.3356s0039, Cagra.3356s0040, Cagra.3356s0041, Cagra.3356s0046, Cagra.3356s0053, Cagra.3356s0056,
Cagra.3356s0057, Cagra.3356s0059, Cagra.3356s0070, Cagra.3356s0072, Cagra.3356s0073, Cagra.3356s0074, Cagra.3356s0076, Cagra.3356s0078, Cagra.3356s0081, Cagra.3356s0082, Cagra.3356s0084, Cagra.3356s0089, Cagra.3356s0091, Cagra.3356s0093, Cagra.3359s0002, Cagra.3359s0003, Cagra.3359s0005, Cagra.3359s0009, Cagra.3359s0012, Cagra.3364s0005, Cagra.3364s0011, Cagra.3364s0012, Cagra.3364s0020, Cagra.3366s0006, Cagra.3366s0007,
Cagra.3366s0010, Cagra.3366s0011, Cagra.3366s0016, Cagra.3366s0017, Cagra.3366s0025, Cagra.3373s0011, Cagra.3373s0015, Cagra.3373s0016, Cagra.3373s0019, Cagra.3373s0020, Cagra.3373s0021, Cagra.3373s0026, Cagra.3373s0030, Cagra.3373s0037, Cagra.3373s0041, Cagra.3373s0048, Cagra.3373s0050, Cagra.3373s0051, Cagra.3373s0055, Cagra.3373s0056, Cagra.3373s0057, Cagra.3373s0058, Cagra.3373s0059, Cagra.3374s0001, Cagra.3374s0005,
Cagra.3375s0001, Cagra.3375s0006, Cagra.3388s0002, Cagra.3388s0003, Cagra.3392s0001, Cagra.3392s0002, Cagra.3392s0004, Cagra.3392s0005, Cagra.3392s0006, Cagra.3392s0007, Cagra.3392s0010, Cagra.3392s0011, Cagra.3392s0012, Cagra.3392s0013, Cagra.3392s0017, Cagra.3392s0021, Cagra.3395s0001, Cagra.3395s0002, Cagra.3395s0007, Cagra.3413s0002, Cagra.3413s0003, Cagra.3418s0009, Cagra.3418s0012, Cagra.3418s0014, Cagra.3427s0002,
Cagra.3427s0004, Cagra.3427s0005, Cagra.3432s0001, Cagra.3432s0002, Cagra.3432s0005, Cagra.3432s0009, Cagra.3432s0010, Cagra.3432s0011, Cagra.3432s0013, Cagra.3432s0015, Cagra.3434s0001, Cagra.3434s0005, Cagra.3434s0008, Cagra.3457s0001, Cagra.3467s0002, Cagra.3467s0005, Cagra.3467s0006, Cagra.3467s0008, Cagra.3467s0014, Cagra.3467s0015, Cagra.3467s0016, Cagra.3467s0017, Cagra.3467s0019, Cagra.3467s0021, Cagra.3467s0026,
Cagra.3467s0027, Cagra.3467s0033, Cagra.3467s0034, Cagra.3467s0037, Cagra.3467s0038, Cagra.3467s0039, Cagra.3467s0041, Cagra.3467s0044, Cagra.3467s0046, Cagra.3467s0050, Cagra.3467s0051, Cagra.3467s0052, Cagra.3467s0053, Cagra.3467s0055, Cagra.3474s0001, Cagra.3474s0005, Cagra.3474s0006, Cagra.3474s0009, Cagra.3474s0010, Cagra.3474s0011, Cagra.3474s0013, Cagra.3474s0014, Cagra.3474s0020, Cagra.3489s0002, Cagra.3489s0004,
Cagra.3489s0005, Cagra.3501s0002, Cagra.3501s0004, Cagra.3501s0005, Cagra.3501s0007, Cagra.3501s0008, Cagra.3501s0009, Cagra.3501s0012, Cagra.3501s0013, Cagra.3501s0017, Cagra.3501s0022, Cagra.3501s0023, Cagra.3501s0029, Cagra.3501s0032, Cagra.3501s0033, Cagra.3501s0037, Cagra.3501s0038, Cagra.3501s0046, Cagra.3501s0049, Cagra.3501s0050, Cagra.3501s0051, Cagra.3501s0053, Cagra.3501s0059, Cagra.3501s0062, Cagra.3501s0063,
Cagra.3501s0065, Cagra.3501s0066, Cagra.3501s0067, Cagra.3501s0075, Cagra.3501s0078, Cagra.3501s0079, Cagra.3501s0080, Cagra.3501s0081, Cagra.3501s0085, Cagra.3501s0098, Cagra.3501s0099, Cagra.3501s0100, Cagra.3501s0101, Cagra.3501s0102, Cagra.3501s0106, Cagra.3501s0108, Cagra.3501s0110, Cagra.3501s0112, Cagra.3501s0114, Cagra.3501s0115, Cagra.3501s0117, Cagra.3501s0120, Cagra.3501s0124, Cagra.3501s0125, Cagra.3501s0128,
Cagra.3501s0130, Cagra.3501s0134, Cagra.3501s0137, Cagra.3501s0139, Cagra.3501s0148, Cagra.3501s0154, Cagra.3501s0156, Cagra.3501s0162, Cagra.3501s0167, Cagra.3514s0001, Cagra.3514s0003, Cagra.3514s0004, Cagra.3514s0007, Cagra.3514s0011, Cagra.3514s0012, Cagra.3514s0013, Cagra.3514s0016, Cagra.3514s0019, Cagra.3517s0001, Cagra.3517s0007, Cagra.3517s0008, Cagra.3517s0016, Cagra.3517s0019, Cagra.3517s0021, Cagra.3517s0024,
Cagra.3517s0025, Cagra.3517s0028, Cagra.3517s0041, Cagra.3517s0042, Cagra.3517s0045, Cagra.3517s0046, Cagra.3517s0049, Cagra.3517s0050, Cagra.3517s0052, Cagra.3517s0054, Cagra.3517s0055, Cagra.3517s0059, Cagra.3519s0002, Cagra.3519s0007, Cagra.3519s0019, Cagra.3519s0022, Cagra.3519s0023, Cagra.3519s0031, Cagra.3519s0034, Cagra.3527s0003, Cagra.3527s0005, Cagra.3527s0006, Cagra.3527s0010, Cagra.3527s0014, Cagra.3527s0016,
Cagra.3527s0018, Cagra.3527s0022, Cagra.3527s0023, Cagra.3527s0024, Cagra.3527s0026, Cagra.3527s0027, Cagra.3527s0044, Cagra.3527s0045, Cagra.3527s0048, Cagra.3527s0049, Cagra.3527s0052, Cagra.3527s0054, Cagra.3527s0055, Cagra.3527s0057, Cagra.3527s0058, Cagra.3527s0060, Cagra.3527s0067, Cagra.3527s0068, Cagra.3527s0072, Cagra.3527s0073, Cagra.3528s0006, Cagra.3528s0008, Cagra.3528s0009, Cagra.3528s0011, Cagra.3528s0017,
Cagra.3542s0001, Cagra.3542s0002, Cagra.3542s0003, Cagra.3542s0010, Cagra.3542s0011, Cagra.3542s0014, Cagra.3542s0015, Cagra.3544s0002, Cagra.3545s0001, Cagra.3545s0008, Cagra.3568s0002, Cagra.3568s0003, Cagra.3568s0005, Cagra.3573s0003, Cagra.3598s0004, Cagra.3598s0007, Cagra.3598s0017, Cagra.3628s0001, Cagra.3628s0002, Cagra.3628s0007, Cagra.3628s0014, Cagra.3631s0008, Cagra.3631s0009, Cagra.3631s0013, Cagra.3631s0017,
Cagra.3641s0004, Cagra.3641s0005, Cagra.3641s0009, Cagra.3641s0011, Cagra.3641s0014, Cagra.3641s0015, Cagra.3641s0021, Cagra.3641s0023, Cagra.3641s0024, Cagra.3648s0001, Cagra.3651s0003, Cagra.3651s0010, Cagra.3674s0001, Cagra.3675s0005, Cagra.3675s0010, Cagra.3675s0011, Cagra.3675s0012, Cagra.3678s0001, Cagra.3678s0002, Cagra.3678s0003, Cagra.3678s0004, Cagra.3678s0005, Cagra.3678s0006, Cagra.3678s0007, Cagra.3678s0009,
Cagra.3691s0001, Cagra.3691s0003, Cagra.3691s0004, Cagra.3694s0004, Cagra.3694s0005, Cagra.3696s0002, Cagra.3696s0004, Cagra.3696s0005, Cagra.3696s0009, Cagra.3696s0010, Cagra.3696s0013, Cagra.3696s0017, Cagra.3696s0018, Cagra.3704s0001, Cagra.3704s0005, Cagra.3706s0004, Cagra.3706s0005, Cagra.3706s0008, Cagra.3706s0010, Cagra.3706s0016, Cagra.3706s0017, Cagra.3706s0018, Cagra.3706s0020, Cagra.3706s0028, Cagra.3706s0029,
Cagra.3706s0033, Cagra.3706s0034, Cagra.3706s0035, Cagra.3706s0036, Cagra.3706s0037, Cagra.3706s0038, Cagra.3706s0039, Cagra.3706s0040, Cagra.3706s0043, Cagra.3706s0045, Cagra.3706s0047, Cagra.3706s0049, Cagra.3706s0061, Cagra.3744s0001, Cagra.3744s0006, Cagra.3744s0012, Cagra.3745s0002, Cagra.3745s0009, Cagra.3745s0014, Cagra.3745s0015, Cagra.3745s0016, Cagra.3745s0019, Cagra.3745s0022, Cagra.3756s0001, Cagra.3756s0003,
Cagra.3756s0005, Cagra.3756s0007, Cagra.3756s0011, Cagra.3756s0012, Cagra.3756s0013, Cagra.3763s0002, Cagra.3775s0001, Cagra.3782s0001, Cagra.3782s0009, Cagra.3782s0011, Cagra.3782s0013, Cagra.3782s0016, Cagra.3782s0019, Cagra.3782s0021, Cagra.3782s0022, Cagra.3782s0024, Cagra.3782s0030, Cagra.3784s0001, Cagra.3790s0003, Cagra.3790s0004, Cagra.3790s0007, Cagra.3790s0010, Cagra.3793s0004, Cagra.3793s0005, Cagra.3793s0010,
Cagra.3793s0011, Cagra.3793s0013, Cagra.3802s0006, Cagra.3802s0007, Cagra.3806s0001, Cagra.3807s0002, Cagra.3807s0004, Cagra.3807s0005, Cagra.3807s0006, Cagra.3807s0007, Cagra.3807s0010, Cagra.3807s0011, Cagra.3807s0012, Cagra.3807s0013, Cagra.3807s0021, Cagra.3807s0024, Cagra.3807s0025, Cagra.3807s0027, Cagra.3807s0028, Cagra.3807s0030, Cagra.3807s0032, Cagra.3807s0034, Cagra.3807s0035, Cagra.3807s0036, Cagra.3807s0037

Regulon: Cagra.6170s0013 targets
